Pathway: Methane metabolism - Pseudoalteromonas distincta
KEGG pathway pdv00680
Organism: Pseudoalteromonas distincta (Prokaryotes > Bacteria > other Gammaproteobacteria > Pseudoalteromonas)
Derived from the reference map by orthology, which does not show that the pathway is active here.
Class: Metabolism > Energy metabolism

[Serine biosynthesis, glycerate-3P => serine (module M00020, complete in this genome)]
1. 3-Phospho-D-glycerate => 3-Phosphonooxypyruvate. 3-Phospho-D-glycerate + NAD+ <=> 3-Phosphonooxypyruvate + NADH + H+ (R01513, EC 1.1.1.95). Catalysed by D-3-phosphoglycerate dehydrogenase / 2-oxoglutarate reductase: serA (FFU37_11580).
2. 3-Phosphonooxypyruvate => O-Phospho-L-serine. O-Phospho-L-serine + 2-Oxoglutarate <=> 3-Phosphonooxypyruvate + L-Glutamate (R04173, EC 2.6.1.52). Catalysed by phosphoserine aminotransferase: serC (FFU37_06305).
3. O-Phospho-L-serine => L-Serine. O-Phospho-L-serine + H2O <=> L-Serine + Orthophosphate (R00582, EC 3.1.3.3). Catalysed by phosphoserine phosphatase: serB (FFU37_02545).

[Formaldehyde assimilation, serine pathway (module M00346, partly present)]
1. Glycine => L-Serine. 5,10-Methylenetetrahydrofolate + Glycine + H2O <=> Tetrahydrofolate + L-Serine (R00945, EC 2.1.2.1). Catalysed by glycine hydroxymethyltransferase: FFU37_11915.
2. L-Serine => Hydroxypyruvate. Reaction R00588. No gene is listed for this step.
3. Hydroxypyruvate => D-Glycerate. D-Glycerate + NAD+ <=> Hydroxypyruvate + NADH + H+ (R01388, EC 1.1.1.29). Catalysed by glycerate dehydrogenase: FFU37_13070.
4. D-Glycerate => 2-Phospho-D-glycerate. D-Glycerate + ATP <=> 2-Phospho-D-glycerate + ADP (R08572, EC 2.7.1.165). Catalysed by glycerate 2-kinase: FFU37_13235.
5. 2-Phospho-D-glycerate <=> Phosphoenolpyruvate. 2-Phospho-D-glycerate <=> Phosphoenolpyruvate + H2O (R00658, EC 4.2.1.11). Catalysed by enolase 1/2/3: FFU37_02875.
6. Phosphoenolpyruvate => Oxaloacetate. Orthophosphate + Oxaloacetate <=> H2O + Phosphoenolpyruvate + CO2 (R00345, EC 4.1.1.31). Catalysed by phosphoenolpyruvate carboxylase: FFU37_19535.
7. Oxaloacetate => (S)-Malate. (S)-Malate + NAD+ <=> Oxaloacetate + NADH + H+ (R00342, EC 1.1.1.37). Catalysed by malate dehydrogenase: mdh (FFU37_13340).
8. (S)-Malate => L-Malyl-CoA. Reaction R01256. No gene is listed for this step.
9. L-Malyl-CoA => Glyoxylate. Reaction R00473. No gene is listed for this step.
10. Glyoxylate => Glycine. Reaction R00588. No gene is listed for this step.

[Formaldehyde assimilation, xylulose monophosphate pathway (module M00344, partly present)]
1. Formaldehyde => Glycerone. Reaction R01440. No gene is listed for this step.
2. Glycerone => Glycerone phosphate. Reaction R01011. No gene is listed for this step.
3. Glycerone phosphate <=> D-Fructose 1,6-bisphosphate. D-Fructose 1,6-bisphosphate <=> Glycerone phosphate + D-Glyceraldehyde 3-phosphate (R01068, EC 4.1.2.13). Catalysed by fructose-bisphosphate aldolase, class II: fbaA (FFU37_09470), FFU37_12025.
4. D-Fructose 1,6-bisphosphate => D-Fructose 6-phosphate. D-Fructose 1,6-bisphosphate + H2O <=> D-Fructose 6-phosphate + Orthophosphate (R00762, EC 3.1.3.11). Catalysed by fructose-1,6-bisphosphatase I: FFU37_09465, FFU37_13110.

[Further reactions]
Acetate <=> Acetyl phosphate. ATP + Acetate <=> ADP + Acetyl phosphate (R00315, EC 2.7.2.1). Catalysed by acetate kinase: FFU37_05795.
Acetyl phosphate <=> Acetyl-CoA. Acetyl-CoA + Orthophosphate <=> CoA + Acetyl phosphate (R00230, EC 2.3.1.8). Catalysed by phosphate acetyltransferase: FFU37_05790.
Acetate <=> Acetyl-CoA. ATP + Acetate + CoA <=> AMP + Diphosphate + Acetyl-CoA (R00235, EC 6.2.1.1). Catalysed by acetyl-CoA synthetase: acs (FFU37_11425).
(2R)-3-Sulfolactate => 3-Sulfopyruvate. (2R)-3-Sulfolactate + NAD+ <=> 3-Sulfopyruvate + NADH + H+ (R07136, EC 1.1.1.37). Catalysed by malate dehydrogenase: mdh.
L-Serine => 5,10-Methylenetetrahydromethanopterin. L-Serine + 5,6,7,8-Tetrahydromethanopterin <=> 5,10-Methylenetetrahydromethanopterin + Glycine + H2O (R09099, EC 2.1.2.1). Catalysed by glycine hydroxymethyltransferase: FFU37_11915.
2-Phospho-D-glycerate <=> 3-Phospho-D-glycerate (R01518, EC 5.4.2.12). Catalysed by 2,3-bisphosphoglycerate-independent phosphoglycerate mutase: gpmM (FFU37_13500).
Pyruvate => Phosphoenolpyruvate. ATP + Pyruvate + H2O <=> AMP + Phosphoenolpyruvate + Orthophosphate (R00199, EC 2.7.9.2). Catalysed by pyruvate, water dikinase: ppsA (FFU37_17325).
S-(Hydroxymethyl)glutathione => S-Formylglutathione. S-(Hydroxymethyl)glutathione + NAD+ <=> S-Formylglutathione + NADH + H+ (R06983, EC 1.1.1.284). Catalysed by S-(hydroxymethyl)glutathione dehydrogenase / alcohol dehydrogenase: FFU37_06065.
S-Formylglutathione => Formate. S-Formylglutathione + H2O <=> Formate + Glutathione (R00527, EC 3.1.2.12). Catalysed by S-formylglutathione hydrolase: fghA (FFU37_06060).

[Modules complete in this genome]
Serine biosynthesis, glycerate-3P => serine (M00020)
